tRNA modification in Paenalkalicoccus suaedae M4U3P1

Genome GCF_006965545.2 (Bacilli); 37 of 67 orthologous groups present.

- DusA, tRNA-dihydrouridine synthase (COG0042; EC 1.3.1.91): FLK61_RS19455 (WP_176010993.1, 331 aa)
  (1) 5,6-dihydrouridine(20) in tRNA + NADP(+) = uridine(20) in tRNA + NADPH + H(+). (2) 5,6-dihydrouridine(20) in tRNA + NAD(+) = uridine(20) in tRNA + NADH + H(+)
- MiaA, tRNA A37 N6-isopentenylltransferase MiaA (COG0324; EC 2.5.1.75): FLK61_RS10375 (WP_176009391.1, 307 aa)
  adenosine(37) in tRNA + dimethylallyl diphosphate = N(6)-dimethylallyladenosine(37) in tRNA + diphosphate
- MiaB, tRNA A37 methylthiotransferase MiaB (COG0621; EC 2.8.4.3): FLK61_RS07640 (WP_176008887.1, 444 aa), FLK61_RS10410 (WP_176009398.1, 508 aa)
  N(6)-dimethylallyladenosine(37) in tRNA + (sulfur carrier)-SH + AH2 + 2 S-adenosyl-L-methionine = 2-methylsulfanyl-N(6)-dimethylallyladenosine(37) in tRNA + (sulfur carrier)-H + 5'-deoxyadenosine + L-methionine + A + S-adenosyl-L-homocysteine + 2 H(+)
- TsaB, tRNA A37 threonylcarbamoyladenosine modification protein TsaB (COG1214): FLK61_RS04090 (WP_176008244.1, 236 aa)
- TsaC, tRNA A37 threonylcarbamoyladenosine synthetase subunit TsaC/SUA5/YrdC (COG0009; EC 2.7.7.87): FLK61_RS18030 (WP_176010735.1, 347 aa)
  L-threonine + hydrogencarbonate + ATP = L-threonylcarbamoyladenylate + diphosphate + H2O
- TsaD, tRNA A37 threonylcarbamoyltransferase TsaD (COG0533; EC 2.3.1.234): FLK61_RS04100 (WP_176008246.1, 336 aa)
  L-threonylcarbamoyladenylate + adenosine(37) in tRNA = N(6)-L-threonylcarbamoyladenosine(37) in tRNA + AMP + H(+)
- TsaE, tRNA A37 threonylcarbamoyladenosine biosynthesis protein TsaE (COG0802): FLK61_RS04085 (WP_176008243.1, 152 aa)
- TrmB, tRNA G46 N7-methylase TrmB (COG0220; EC 2.1.1.33): FLK61_RS14380 (WP_176010084.1, 214 aa)
  guanosine(46) in tRNA + S-adenosyl-L-methionine = N(7)-methylguanosine(46) in tRNA + S-adenosyl-L-homocysteine
- TrmD, tRNA G37 N-methylase TrmD (COG0336; EC 2.1.1.228): FLK61_RS10900 (WP_176009494.1, 244 aa)
  guanosine(37) in tRNA + S-adenosyl-L-methionine = N(1)-methylguanosine(37) in tRNA + S-adenosyl-L-homocysteine + H(+)
- MnmA, tRNA U34 2-thiouridine synthase MnmA/TrmU, contains the PP-loop ATPase domain (COG0482; EC 2.8.1.13): FLK61_RS07305 (WP_283811895.1, 368 aa)
  S-sulfanyl-L-cysteinyl-[protein] + uridine(34) in tRNA + AH2 + ATP = 2-thiouridine(34) in tRNA + L-cysteinyl-[protein] + A + AMP + diphosphate + H(+)
- MnmE, tRNA U34 5-carboxymethylaminomethyl modifying GTPase MnmE/TrmE (COG0486): FLK61_RS19950 (WP_176011078.1, 458 aa)
- MnmG, tRNA U34 5-carboxymethylaminomethyl modifying enzyme MnmG/GidA (COG0445): FLK61_RS19945 (WP_176011077.1, 631 aa)
- PcnB, tRNA nucleotidyltransferase/poly(A) polymerase (COG0617; EC 2.7.7.72): FLK61_RS07460 (WP_176008854.1, 845 aa), FLK61_RS09095 (WP_176009155.1, 351 aa)
  a tRNA precursor + 2 CTP + ATP = a tRNA with a 3' CCA end + 3 diphosphate
- QueA, S-adenosylmethionine:tRNA-ribosyltransferase-isomerase (queuine synthetase) (COG0809; EC 2.4.99.17): FLK61_RS07180 (WP_176008803.1, 345 aa)
  7-aminomethyl-7-carbaguanosine(34) in tRNA + S-adenosyl-L-methionine = epoxyqueuosine(34) in tRNA + adenine + L-methionine + 2 H(+)
- QueC, 7-cyano-7-deazaguanine synthase (queuosine biosynthesis) (COG0603; EC 6.3.4.20): FLK61_RS11795 (WP_176009653.1, 220 aa)
  7-carboxy-7-carbaguanine + NH4(+) + 2 ATP = 7-cyano-7-carbaguanine + 2 AMP + 2 diphosphate + 2 H(+)
- QueD, 6-pyruvoyl-tetrahydropterin synthase (COG0720; EC 4.1.2.50): FLK61_RS11790 (WP_176009652.1, 157 aa)
  7,8-dihydroneopterin 3'-triphosphate + H2O = 6-carboxy-5,6,7,8-tetrahydropterin + triphosphate + acetaldehyde + 2 H(+)
- QueE, 7-carboxy-7-deazaguanine synthase NrdG/QueE (COG0602; EC:4.3.99.3): FLK61_RS11785 (WP_176009651.1, 244 aa)
  6-carboxy-5,6,7,8-tetrahydropterin + H(+) = 7-carboxy-7-carbaguanine + NH4(+)
- QueFC, NADPH-dependent 7-cyano-7-deazaguanine reductase QueF, C-terminal domain (COG0780; EC 1.7.1.13): FLK61_RS18715 (WP_249777640.1, 162 aa)
  7-aminomethyl-7-carbaguanine + 2 NADP(+) = 7-cyano-7-carbaguanine + 2 NADPH + 3 H(+)
- QueG, Epoxyqueuosine reductase QueG (queuosine biosynthesis) (COG1600; EC 1.17.99.6): FLK61_RS06475 (WP_176008673.1, 374 aa)
  epoxyqueuosine(34) in tRNA + AH2 = queuosine(34) in tRNA + A + H2O
- SelU, tRNA 2-selenouridine synthase SelU, contains rhodanese domain (COG2603; EC 2.5.1.-): FLK61_RS10305 (WP_176009378.1, 358 aa)
- SpoU, tRNA G18 (ribose-2'-O)-methylase SpoU (COG0566; EC 2.1.1.34): FLK61_RS01015 (WP_176007699.1, 252 aa), FLK61_RS13885 (WP_176009987.1, 251 aa)
  guanosine(18) in tRNA + S-adenosyl-L-methionine = 2'-O-methylguanosine(18) in tRNA + S-adenosyl-L-homocysteine + H(+)
- TadA, tRNA(Arg) A34 adenosine deaminase TadA (COG0590; EC 3.5.4.33): FLK61_RS00545 (WP_176007629.1, 172 aa), FLK61_RS18210 (WP_176010767.1, 148 aa)
  adenosine(34) in tRNA + H2O + H(+) = inosine(34) in tRNA + NH4(+)
- RluF, tRNA(Tyr)-35 pseudouridylate synthase RluF (COG1187): FLK61_RS08730 (WP_176009084.1, 239 aa), FLK61_RS14450 (WP_176010097.1, 236 aa)
- Tgt, Queuine/archaeosine tRNA-ribosyltransferase (COG0343; EC 2.4.2.29): FLK61_RS07185 (WP_176008804.1, 379 aa)
  7-aminomethyl-7-carbaguanine + guanosine(34) in tRNA = 7-aminomethyl-7-carbaguanosine(34) in tRNA + guanine
- TilS, tRNA(Ile)-lysidine synthase TilS/MesJ or tRNA-C32 2-thiocytidine synthase TtcA (COG0037; EC 6.3.4.19;EC 2.8.1.-): FLK61_RS00795 (WP_176007672.1, 459 aa)
  cytidine(34) in tRNA(Ile2) + L-lysine + ATP = lysidine(34) in tRNA(Ile2) + AMP + diphosphate + H(+)
- TmcAL, tRNA(Met) C34-N4-acetylcytidine synthase TmcAL (COG1323; EC 6.3.4.-): FLK61_RS11365 (WP_176009574.1, 402 aa)
- Trm4, tRNA-C34 or C48 C5-methylase Trm4/Trm9 (COG0144; EC:2.1.1.229;EC 2.1.1.-): FLK61_RS11065 (WP_176009519.1, 457 aa)
  5-(carboxymethyl)uridine(34) in tRNA + S-adenosyl-L-methionine = 5-(2-methoxy-2-oxoethyl)uridine(34) in tRNA + S-adenosyl-L-homocysteine
- TrmA, tRNA/tmRNA/rRNA uracil-C5-methylase, TrmA/RlmC/RlmD family (COG2265; EC 2.1.1.35;EC 2.1.1.189;EC 2.1.1.190): FLK61_RS01750 (WP_176007832.1, 464 aa), FLK61_RS05485 (WP_176008506.1, 455 aa), FLK61_RS06125 (WP_176008625.1, 464 aa)
  uridine(54) in tRNA + S-adenosyl-L-methionine = 5-methyluridine(54) in tRNA + S-adenosyl-L-homocysteine + H(+); uridine(747) in 23S rRNA + S-adenosyl-L-methionine = 5-methyluridine(747) in 23S rRNA + S-adenosyl-L-homocysteine + H(+); uridine(1939) in 23S rRNA + S-adenosyl-L-methionine = 5-methyluridine(1939) in 23S rRNA + S-adenosyl-L-homocysteine + H(+)
- CmoM, tRNA-U34 5-carboxymethoxyuridine methylase CmoM (COG2227; EC:2.1.1.-): FLK61_RS05660 (WP_176008539.1, 259 aa), FLK61_RS07545 (WP_176008870.1, 243 aa)
- TapT, tRNA-U47 aminocarboxypropyltransferase TapT (COG1187; EC:2.5.1.25): FLK61_RS08730 (WP_176009084.1, 239 aa), FLK61_RS14450 (WP_176010097.1, 236 aa)
  a uridine in tRNA + S-adenosyl-L-methionine = a 3-[(3S)-3-amino-3-carboxypropyl]uridine in tRNA + S-methyl-5'-thioadenosine + H(+)
- TrmK, tRNA-A22 N1-methylase (COG2384; EC 2.1.1.217): FLK61_RS07775 (WP_176008912.1, 232 aa)
  adenosine(22) in tRNA + S-adenosyl-L-methionine = N(1)-methyladenosine(22) in tRNA + S-adenosyl-L-homocysteine + H(+)
- TrmL, tRNA(Leu) C34 or U34 (ribose-2'-O)-methylase TrmL, contains SPOUT domain (COG0219; EC 2.1.1.207): FLK61_RS06490 (WP_176008676.1, 157 aa)
  (1) cytidine(34) in tRNA + S-adenosyl-L-methionine = 2'-O-methylcytidine(34) in tRNA + S-adenosyl-L-homocysteine + H(+). (2) 5-carboxymethylaminomethyluridine(34) in tRNA(Leu) + S-adenosyl-L-methionine = 5-carboxymethylaminomethyl-2'-O-methyluridine(34) in tRNA(Leu) + S-adenosyl-L-homocysteine + H(+)
- TrmN6, tRNA1(Val) A37 N6-methylase TrmN6 (COG4123; EC 2.1.1.223): FLK61_RS00635 (WP_176007643.1, 240 aa)
  adenosine(37) in tRNA1(Val) + S-adenosyl-L-methionine = N(6)-methyladenosine(37) in tRNA1(Val) + S-adenosyl-L-homocysteine + H(+)
- TrmR, tRNA 5-hydroxyU34 O-methylase TrmR/YrrM (COG4122; EC 2.1.1.-): FLK61_RS07360 (WP_176008836.1, 215 aa)
- Trm14, tRNA-G6 N2-methylase Trm14 (COG0116; EC 2.1.1.256): FLK61_RS10055 (WP_176009337.1, 378 aa)
  guanosine(6) in tRNA + S-adenosyl-L-methionine = N(2)-methylguanosine(6) in tRNA + S-adenosyl-L-homocysteine + H(+)
- TruA, tRNA-U38,U39,U40 pseudouridine synthase TruA (COG0101; EC 5.4.99.12): FLK61_RS01280 (WP_217706300.1, 262 aa)
  uridine(38/39/40) in tRNA = pseudouridine(38/39/40) in tRNA
- TruB, tRNA-U55 pseudouridine synthase TruB (COG0130; EC 5.4.99.25): FLK61_RS10560 (WP_176009427.1, 309 aa)
  uridine(55) in tRNA = pseudouridine(55) in tRNA
Not found in this genome: MiaE (COG4445), TcdA (COG1179), Bud32 (COG3642), Pcc1 (COG2892), Trm11 (COG1041), MnmC (COG4121), CCA1 (COG1746), Cgi121 (COG1617), Gcd14 (COG2519), Pus10 (COG1258), SEN2 (COG1676), Tan1 (COG1818), Thg1 (COG4021), TiaS (COG1571), TmcA (COG1444), Trl1 (COG5324), Trm5 (COG2520), Trm7 (COG0293), TrmFO (COG1206), TrmJ (COG0565), Dcm (COG0270), CmoB (COG0500), TrmO (COG1720), TrmY (COG1901), Trm1 (COG1867), Trm10 (COG2419), TruD (COG0585), Tyw1 (COG0731), Tyw3 (COG1590),  (COG2117)
